Pentose phosphate pathway in Electrophorus electricus

Class: Carbohydrate degradation. Proteins placed by automatic annotation (unreviewed entries).

Sub-pathway: D-ribose 5-phosphate from D-ribulose 5-phosphate (non-oxidative stage)
Step 1 of 1: ribose-5-phosphate isomerase (EC 5.3.1.6). Genes: RPIA (A0A4W4H3H8)
  aldehydo-D-ribose 5-phosphate = D-ribulose 5-phosphate [RHEA:14657]

Sub-pathway: D-glyceraldehyde 3-phosphate and beta-D-fructose 6-phosphate from D-ribose 5-phosphate and D-xylulose 5-phosphate (non-oxidative stage)
Step 2 of 3: transaldolase (EC 2.2.1.2). Genes: TALDO1 (A0A4W4DSH3)
  D-sedoheptulose 7-phosphate + D-glyceraldehyde 3-phosphate = D-erythrose 4-phosphate + beta-D-fructose 6-phosphate [RHEA:17053]

Sub-pathway: D-ribulose 5-phosphate from D-glucose 6-phosphate (oxidative stage)
Step 1 of 3: glucose-6-phosphate dehydrogenase (NADP(+)) (EC 1.1.1.49); glucose-6-phosphate dehydrogenase [NAD(P)(+)] (EC 1.1.1.363). Genes: G6PD (A0A4W4HLB3)
  D-glucose 6-phosphate + NADP(+) = 6-phospho-D-glucono-1,5-lactone + NADPH + H(+) [RHEA:15841]
Step 2 of 3: 6-phosphogluconolactonase (EC 3.1.1.31). Genes: COLGALT1 (A0A4W4H201)
  6-phospho-D-glucono-1,5-lactone + H2O = 6-phospho-D-gluconate + H(+) [RHEA:12556]
Step 3 of 3: phosphogluconate dehydrogenase (NADP(+)-dependent, decarboxylating) (EC 1.1.1.44). Genes: PGD (A0A4W4H9S5)
  6-phospho-D-gluconate + NADP(+) = D-ribulose 5-phosphate + CO2 + NADPH [RHEA:10116]

Not placed at a step:
Other members. Genes: H6PD (A0A4W4H832)
